Target: Hadhb
Organism: Rattus norvegicus (translated from human by orthology)
Identifier: A0A0G2K330

Regulation collected from pathway and interaction resources:
- A6IIB5 acts on Hadhb [PhosphoPoint, SPIKE; PMID 14743216, 17145710]
- Map3k1 acts on Hadhb [PhosphoPoint, SPIKE; PMID 14743216, 17145710]
- Tnni3k acts on Hadhb [HPRD, PhosphoPoint, SPIKE; PMID 12721663]
- Signalling regulators without a cited paper, each activates Hadhb: A6IH00 [PhosphoNetworks, Wang]
- Binding partners, no direction known: App [HPRD, SPIKE; PMID 11430884, 16189514]; Hadha [HINT, IntAct; PMID 29915090, 30850536, 33961781]; Map1lc3a [SPIKE; PMID 20562859]; Map1lc3b [SPIKE; PMID 20562859]; Map1lc3b2 [SPIKE; PMID 20562859]